Molybdopterin biosynthesis in Lingula anatina

Class: Cofactor biosynthesis. Proteins placed by automatic annotation (unreviewed entries).

Member: molybdopterin synthase (EC 2.8.1.12). Genes: LOC106175869 (A0A1S3JTT6)
  2 [molybdopterin-synthase sulfur-carrier protein]-C-terminal-Gly-aminoethanethioate + cyclic pyranopterin phosphate + H2O = molybdopterin + 2 [molybdopterin-synthase sulfur-carrier protein]-C-terminal Gly-Gly + 2 H(+) [RHEA:26333]
Member: molybdopterin molybdotransferase (EC 2.10.1.1); molybdopterin adenylyltransferase (EC 2.7.7.75). Genes: LOC106165239 (A0A1S3IKU0)
  adenylyl-molybdopterin + molybdate = Mo-molybdopterin + AMP + H(+) [RHEA:35047]
  molybdopterin + ATP + H(+) = adenylyl-molybdopterin + diphosphate [RHEA:31331]
Member: cyclic pyranopterin monophosphate synthase (EC 4.6.1.17). Genes: LOC106168886 (A0A1S3IZH2), LOC106176277 (A0A1S3JUP2)
  (8S)-3',8-cyclo-7,8-dihydroguanosine 5'-triphosphate = cyclic pyranopterin phosphate + diphosphate [RHEA:49580]
Member: cyclic pyranopterin monophosphate synthase (EC 4.6.1.17); GTP 3',8-cyclase (EC 4.1.99.22). Genes: LOC106168886 (A0A1S3IZH6), LOC106176277 (A0A1S3JUP9)
  (8S)-3',8-cyclo-7,8-dihydroguanosine 5'-triphosphate = cyclic pyranopterin phosphate + diphosphate [RHEA:49580]
  GTP + AH2 + S-adenosyl-L-methionine = (8S)-3',8-cyclo-7,8-dihydroguanosine 5'-triphosphate + 5'-deoxyadenosine + L-methionine + A + H(+) [RHEA:49576]
Other members. Genes: LOC106165239 (A0A1S3ILQ0)
